Zwint
Organism: Rattus norvegicus (translated from human by orthology)
Identifier: Q8VIL3
Protein name: Outer kinetochore KNL1 complex subunit ZWINT

Regulation collected from pathway and interaction resources:
1. Becn1 (Beclin-1) activates Zwint [HINT, IntAct, Lit-BM-17, SIGNOR, SPIKE; PMID 20562859, 22081109, 23478334]
2. Aurkb (Aurora kinase B) activates Zwint [PhosphoSite, RLIMS-P, SIGNOR; PMID 21775627]
3. Binding partners, no direction known: A0A8I5ZPT0 [HINT, SPIKE; PMID 26496610, 33961781, 17145710]; A0A8I6ADJ6 [HINT, HPRD, SPIKE; PMID 26496610, 33961781, 15502821, 17145710]; Bfsp1 [HINT, HuRI; PMID 33961781]; Knl1 [HINT, Lit-BM-17, SPIKE; PMID 17981135, 21199919, 26496610, 33961781, 38459127, 15824131, 20360068, 26186194, 17145710]; Mis12 [HINT, HPRD, SPIKE; PMID 15502821, 26496610, 33961781, 35271311, 17145710]; Ndc80 [HINT, HPRD, IntAct, SPIKE; PMID 16732327, 26496610, 33961781, 25416956, 17145710]; Zw10 [HINT, HPRD, IntAct, SPIKE; PMID 15824131, 16732327, 10806105, 15485811, 17145710]